Path2Models BMID000000141976: Sphingolipid metabolism
Organism: Streptomyces flavogriseus (strain ATCC 33331 / DSM 40990 / IAF-45CD)
3 reactions and 2 genes.
The model assigns no subsystems; reactions are grouped by the KEGG pathway of their KEGG reaction, so a group may be only a fragment of its pathway. Arrows are two-way because the pipeline did not curate directions.

reaction | equation | compartment | EC | gene rule | PMID
MNXR54757_i: Digalactosylceramide galactohydrolase | H2O + lactosyl-N-acylsphingosine <=> D-galactosyl-N-acylsphingosine + D-galactopyranose | intracellular | 3.2.1.22 | Sfla_0076 | -
MNXR14480_i: D-Glucosyl-N-acylsphingosine glucohydrolase | H2O + beta-D-glucosyl-(1<->1)-ceramide <=> N-acylsphingosine + D-glucopyranose | intracellular | 3.2.1.45, 3.2.1.62 | Sfla_1811 | -
MNXR56950_i: UDP-glucose:N-acylsphingosine D-glucosyltransferase | H(+) + UDP + beta-D-glucosyl-(1<->1)-ceramide <=> N-acylsphingosine + UDP-D-glucose(2-) | intracellular | 2.4.1.80 | Sfla_1811 | -

Genes: Sfla_0076, Sfla_1811